Organism: Homo sapiens
Evidence: text mining, prediction, high-throughput screens or automatic expansion of pathway diagrams; not curated as such by hand

Text-mined or predicted regulation:
CSNK1D (Casein kinase I isoform delta) acts on [this gene product] [NetworKIN; PMID 17570479]
CSNK2A2 (Casein kinase II subunit alpha') acts on [this gene product] [NetworKIN; PMID 17570479]
PRKDC (DNA-dependent protein kinase catalytic subunit) acts on [this gene product] [NetworKIN; PMID 17570479]
AHR (Aryl hydrocarbon receptor) induces transcription of [this gene product] [ExTRI; PMID 20451541]
ZBED1 (E3 SUMO-protein ligase ZBED1) induces transcription of [this gene product] [ExTRI; PMID 17381512]
Transcription factors without a cited paper, each regulates transcription of [this gene product]: ATF1, FOXP1, ONECUT1, SOX13, ZNF175, ZNF589 [ReMap, DoRothEA confidence D]; CEBPA, E2F1, E2F4, EGR1, ETS1, FOS, FOXA1, GATA3, HNF4A, SPI1, TFAP2C [PAZAR, DoRothEA confidence D]; E2F6, MAX [ENCODE-proximal]
Transcription factors without a cited paper, each induces transcription of [this gene product]: SP3 [TFactS, TRRD, DoRothEA confidence D]
Phosphorylation at Ser108 by CSNK1D [KEA; PMID 17570479]; CSNK2A2 [KEA; PMID 17570479]
Phosphorylation at Ser190 by PRKDC [KEA; PMID 17570479]

Target: RFC1
Identifier: P35251
Protein name: Replication factor C subunit 1